A KEGG organism pathway
Organism: Citrobacter youngae (Prokaryotes > Bacteria > Enterobacteria > Citrobacter)
The steps and any description are KEGG's general ones. This genome's genes are matched to them by orthology.

## Reactions
  Daidzin => Daidzein. Daidzin + H2O <=> Daidzein + beta-D-Glucose (R13051, EC 3.2.1.21). Catalysed by beta-glucosidase: CD187_08475.
  Genistin => Genistein. Genistin + H2O <=> Genistein + beta-D-Glucose (R13052, EC 3.2.1.21). Catalysed by beta-glucosidase: CD187_08475.
  Isoquercitrin => Quercetin. Isoquercitrin + H2O <=> Quercetin + beta-D-Glucose (R13065, EC 3.2.1.21). Catalysed by beta-glucosidase: CD187_08475.
  Naringenin 7-O-beta-D-glucoside => Naringenin. Naringenin 7-O-beta-D-glucoside + H2O <=> Naringenin + beta-D-Glucose (R13081, EC 3.2.1.21). Catalysed by beta-glucosidase: CD187_08475.

The pathway described above: Degradation of flavonoids - Citrobacter youngae
KEGG pathway cyo00946
Class: Metabolism > Biosynthesis of other secondary metabolites
